MapMan bin: Protein biosynthesis > cytosolic ribosome > large subunit (LSU) > LSU processome component > Efl1 elongation-factor-like regulatory GTPase
Species: Galdieria sulphuraria
Database: MapMan bin assignment (Mercator4 X4, Ensembl Plants 39)
Identifier: 17.1.1.2.10
Parent bin: Protein biosynthesis > cytosolic ribosome > large subunit (LSU) > LSU processome component

Genes assigned to this bin (1):
- Gasu_63370 (elongation factor EF-2)
